Pathway: Pyrimidine metabolism - Maioricimonas rarisocia
KEGG pathway mri00240
Organism: Maioricimonas rarisocia (Prokaryotes > Bacteria > Planctomycetota > Maioricimonas)
Derived from the reference map by orthology, which does not show that the pathway is active here.
Class: Metabolism > Nucleotide metabolism

Pyrimidine ribonucleotide biosynthesis, UMP => UDP/UTP,CDP/CTP (module M00052, complete in this genome):
1) UMP <=> UDP. ATP + UMP <=> ADP + UDP (R00158, EC 2.7.4.22). Catalysed by uridylate kinase: pyrH (Mal4_46500).
2) UDP <=> UTP. ATP + UDP <=> ADP + UTP (R00156, EC 2.7.4.6). Catalysed by nucleoside-diphosphate kinase: ndk (Mal4_13450).
3) UTP => CTP. ATP + UTP + Ammonia <=> ADP + Orthophosphate + CTP (R00571, EC 6.3.4.2). Catalysed by CTP synthase: pyrG (Mal4_17500). Alternatively: ATP + UTP + L-Glutamine + H2O <=> ADP + Orthophosphate + CTP + L-Glutamate (R00573, EC 6.3.4.2). Catalysed by CTP synthase: pyrG.
4) CTP <=> CDP. ATP + CDP <=> ADP + CTP (R00570, EC 2.7.4.6). Catalysed by nucleoside-diphosphate kinase: ndk.

De novo pyrimidine biosynthesis, glutamine (+ PRPP) => UMP (module M00051, partly present):
1) L-Glutamine => Carbamoyl phosphate. 2 ATP + L-Glutamine + HCO3- + H2O <=> 2 ADP + Orthophosphate + L-Glutamate + Carbamoyl phosphate (R00575, EC 6.3.5.5). Catalysed by carbamoyl-phosphate synthase large subunit: carB (Mal4_42330); carbamoyl-phosphate synthase small subunit: carA (Mal4_13440).
2) Carbamoyl phosphate => N-Carbamoyl-L-aspartate. Carbamoyl phosphate + L-Aspartate <=> Orthophosphate + N-Carbamoyl-L-aspartate (R01397, EC 2.1.3.2). Catalysed by aspartate carbamoyltransferase catalytic subunit: pyrB (Mal4_07960).
3) N-Carbamoyl-L-aspartate <=> (S)-Dihydroorotate. (S)-Dihydroorotate + H2O <=> N-Carbamoyl-L-aspartate (R01993, EC 3.5.2.3). Catalysed by dihydroorotase: pyrC_1 (Mal4_07970), pyrC_2 (Mal4_34740).
4) (S)-Dihydroorotate <=> Orotate. (S)-Dihydroorotate + Fumarate <=> Orotate + Succinate (R01867, EC 1.3.98.1). Catalysed by dihydroorotate dehydrogenase (fumarate): preA (Mal4_54110). Alternatively: (S)-Dihydroorotate + NAD+ <=> Orotate + H+ + NADH (R01869, EC 1.3.1.14). Catalysed by dihydroorotate dehydrogenase electron transfer subunit: pyrK (Mal4_07690); dihydroorotate dehydrogenase (NAD+) catalytic subunit: pyrDB (Mal4_21340), pyrD (Mal4_57660).
5) Orotate + 5-Phospho-alpha-D-ribose 1-diphosphate <=> Orotidine 5'-phosphate. Orotidine 5'-phosphate + Diphosphate <=> Orotate + 5-Phospho-alpha-D-ribose 1-diphosphate (R01870, EC 2.4.2.10). Catalysed by orotate phosphoribosyltransferase: pyrE (Mal4_41430).
6) Orotidine 5'-phosphate => UMP. Orotidine 5'-phosphate <=> UMP + CO2 (R00965, EC 4.1.1.23). Catalysed by orotidine-5'-phosphate decarboxylase: Mal4_19430.

Pyrimidine deoxyribonucleotide biosynthesis, UDP => dTTP (module M00938, partly present):
1) UDP => dUDP. dUDP + Thioredoxin disulfide + H2O <=> Thioredoxin + UDP (R02018, EC 1.17.4.1). Catalysed by ribonucleoside-diphosphate reductase alpha chain: nrdJ (Mal4_16710).
2) dUDP <=> dUTP. ATP + dUDP <=> ADP + dUTP (R02331, EC 2.7.4.6). Catalysed by nucleoside-diphosphate kinase: ndk.
3) dUTP => dUMP. Reaction R02100. No gene is listed for this step.
4) dUMP => dTMP. 5,10-Methylenetetrahydrofolate + dUMP + NADPH + H+ <=> Tetrahydrofolate + dTMP + NADP+ (R06613, EC 2.1.1.148). Catalysed by thymidylate synthase (FAD): thyX (Mal4_25740).
5) dTMP => dTDP. ATP + dTMP <=> ADP + dTDP (R02094, EC 2.7.4.9). Catalysed by dTMP kinase: tmk (Mal4_11680).
6) dTDP <=> dTTP. ATP + dTDP <=> ADP + dTTP (R02093, EC 2.7.4.6). Catalysed by nucleoside-diphosphate kinase: ndk.

Deoxyribonucleotide biosynthesis, ADP/GDP/CDP/UDP => dATP/dGTP/dCTP/dUTP (module M00053, partly present):
1) ADP => dADP. dADP + Thioredoxin disulfide + H2O <=> Thioredoxin + ADP (R02017, EC 1.17.4.1). Catalysed by ribonucleoside-diphosphate reductase alpha chain: nrdJ.
2) dADP => dATP. ATP + dADP <=> ADP + dATP (R01137, EC 2.7.4.6). Catalysed by nucleoside-diphosphate kinase: ndk.
3) New starting compound: GDP => dGDP. dGDP + Thioredoxin disulfide + H2O <=> GDP + Thioredoxin (R02019, EC 1.17.4.1). Catalysed by ribonucleoside-diphosphate reductase alpha chain: nrdJ.
4) dGDP => dGTP. ATP + dGDP <=> ADP + dGTP (R01857, EC 2.7.4.6). Catalysed by nucleoside-diphosphate kinase: ndk.
5) New starting compound: CDP => dCDP. dCDP + Thioredoxin disulfide + H2O <=> Thioredoxin + CDP (R02024, EC 1.17.4.1). Catalysed by ribonucleoside-diphosphate reductase alpha chain: nrdJ.
6) dCDP <=> dCTP. ATP + dCDP <=> ADP + dCTP (R02326, EC 2.7.4.6). Catalysed by nucleoside-diphosphate kinase: ndk.
7) New starting compound: UDP => dUDP. Reaction R02018 (nrdJ), as in step 1 of module M00938.
8) dUDP <=> dUTP. Reaction R02331 (ndk), as in step 2 of module M00938.

Further reactions:
Uracil => UMP. UMP + Diphosphate <=> Uracil + 5-Phospho-alpha-D-ribose 1-diphosphate (R00966, EC 2.4.2.9). Catalysed by uracil phosphoribosyltransferase: upp (Mal4_37500).
UMP => Uridine. UMP + H2O <=> Uridine + Orthophosphate (R00963, EC 3.1.3.5). Catalysed by 5'-nucleotidase: yutF (Mal4_50590); 5'/3'-nucleotidase: surE_1 (Mal4_45240), surE_2 (Mal4_46800); 5'-nucleotidase / UDP-sugar diphosphatase: yfkN (Mal4_16770).
dUMP => dUDP. ATP + dUMP <=> ADP + dUDP (R02098, EC 2.7.4.9). Catalysed by dTMP kinase: tmk.
dUMP => Deoxyuridine. dUMP + H2O <=> Deoxyuridine + Orthophosphate (R02102, EC 3.1.3.5). Catalysed by 5'-nucleotidase: yutF; 5'/3'-nucleotidase: surE_1, surE_2; 5'-nucleotidase / UDP-sugar diphosphatase: yfkN.
dTMP => Thymidine. dTMP + H2O <=> Thymidine + Orthophosphate (R01569, EC 3.1.3.5). Catalysed by 5'-nucleotidase: yutF; 5'/3'-nucleotidase: surE_1, surE_2; 5'-nucleotidase / UDP-sugar diphosphatase: yfkN.
dTTP => dTMP. dTTP + H2O <=> dTMP + Diphosphate (R11323, EC 3.6.1.9, 3.6.1.-). Catalysed by nucleoside triphosphate diphosphatase: mazG (Mal4_42910); nucleoside triphosphate pyrophosphatase: yhdE (Mal4_00210).
UTP => UMP. UTP + H2O <=> UMP + Diphosphate (R00662, EC 3.6.1.9, 3.6.1.-). Catalysed by nucleoside triphosphate diphosphatase: mazG; nucleoside triphosphate pyrophosphatase: yhdE.
CTP => CMP. CTP + H2O <=> CMP + Diphosphate (R00515, EC 3.6.1.9, 3.6.1.-). Catalysed by nucleoside triphosphate diphosphatase: mazG; nucleoside triphosphate pyrophosphatase: yhdE.
Cytosine => Uracil. Cytosine + H2O <=> Uracil + Ammonia (R00974, EC 3.5.4.1). Catalysed by cytosine/creatinine deaminase: tadA_2 (Mal4_16920).
CMP => Cytidine. CMP + H2O <=> Cytidine + Orthophosphate (R00511, EC 3.1.3.5). Catalysed by 5'-nucleotidase: yutF; 5'/3'-nucleotidase: surE_1, surE_2; 5'-nucleotidase / UDP-sugar diphosphatase: yfkN.
CMP <=> CDP. ATP + CMP <=> ADP + CDP (R00512, EC 2.7.4.25). Catalysed by CMP/dCMP kinase: cmk (Mal4_10550).
dCMP => Deoxycytidine. dCMP + H2O <=> Deoxycytidine + Orthophosphate (R01664, EC 3.1.3.5). Catalysed by 5'-nucleotidase: yutF; 5'/3'-nucleotidase: surE_1, surE_2; 5'-nucleotidase / UDP-sugar diphosphatase: yfkN.
dCMP <=> dCDP. ATP + dCMP <=> ADP + dCDP (R01665, EC 2.7.4.25). Catalysed by CMP/dCMP kinase: cmk.
2'-Deoxy-5-hydroxymethylcytidine-5'-diphosphate => 2'-Deoxy-5-hydroxymethylcytidine-5'-triphosphate. 2'-Deoxy-5-hydroxymethylcytidine-5'-diphosphate + ATP <=> 2'-Deoxy-5-hydroxymethylcytidine-5'-triphosphate + ADP (R00139, EC 2.7.4.6). Catalysed by nucleoside-diphosphate kinase: ndk.
Deoxycytidine => Deoxyuridine. Deoxycytidine + H2O <=> Deoxyuridine + Ammonia (R02485, EC 3.5.4.5). Catalysed by cytidine deaminase: cdd (Mal4_28930).
dCTP => dUTP. dCTP + H2O <=> dUTP + Ammonia (R02325, EC 3.5.4.13). Catalysed by dCTP deaminase: dcd_1 (Mal4_05850), dcd_2 (Mal4_19010).
Cytidine => Uridine. Cytidine + H2O <=> Uridine + Ammonia (R01878, EC 3.5.4.5). Catalysed by cytidine deaminase: cdd.
P1,P4-Bis(5'-uridyl) tetraphosphate => UTP. P1,P4-Bis(5'-uridyl) tetraphosphate + H2O <=> UTP + UMP (R00969, EC 3.6.1.17). Catalysed by bis(5'-nucleosidyl)-tetraphosphatase: Mal4_01190.
5-Methylcytosine => Thymine. 5-Methylcytosine + H2O <=> Thymine + Ammonia (R01411, EC 3.5.4.1). Catalysed by cytosine/creatinine deaminase: tadA_2.
3'-UMP => Uridine. 3'-UMP + H2O <=> Uridine + Orthophosphate (R01877, EC 3.1.3.6). Catalysed by 5'/3'-nucleotidase: surE_1, surE_2.
3'-CMP => Cytidine. 3'-CMP + H2O <=> Cytidine + Orthophosphate (R02370, EC 3.1.3.6). Catalysed by 5'/3'-nucleotidase: surE_1, surE_2.

Modules complete in this genome:
Pyrimidine ribonucleotide biosynthesis, UMP => UDP/UTP,CDP/CTP (M00052)
